One subsystem of 2763669.3 (emmamglass/ProbioticsAndWomensHealth), a genome-scale metabolic model of Qiania dongpingensis: 8 reactions and 12 genes.
The model file names no subsystems; reactions are grouped by the subsystem or pathway that their identifiers have in BiGG, VMH, KEGG or MetaCyc, so a group may be only a fragment of its pathway.
Identifiers like puf:UFO1_3666 are KEGG genes, often of other species, which seem to stand in for this genome's matching genes.

1. 5-fluorouridine:phosphate alpha-D-ribosyltransferase, EC 2.4.2.3
   Ribose 1-phosphate + 5-FU → 5-Fluorouridine + Phosphate  (cytosol)
   Genes: puf:UFO1_3666 or spoa:EQM13_03920

2. ATP:5-fluorouridine 5'-phosphotransferase, EC 2.7.1.48
   ATP + 5-Fluorouridine ⇌ 5-Fluorouridine monophosphate + ADP + H+  (cytosol)
   Genes: csh:Closa_2187

3. 5'-deoxy-5-fluorocytidine aminohydrolase, EC 3.5.4.5
   5'-Deoxy-5-fluorocytidine + H2O + H+ ⇌ Doxifluridine + NH3  (cytosol)
   Genes: cso:CLS_19870 or cbi:CLJ_B3660

4. 6-Methylthiopurine 5'-Monophosphate Ribonucleotide:Diphosphate Phospho-D-Ribosyltransferase, EC 2.4.2.8
   6-Methylmercaptopurine + PRPP ⇌ 6-Methylthioinosine-5'-monophosphate + PPi + H+  (cytosol)
   Genes: bprs:CK3_01560

5. 6-Thioinosine 5'-Monophosphate:Diphosphate Phospho-D-Ribosyltransferase, EC 2.4.2.8
   Mercaptopurine + PRPP ⇌ 6-Thioinosine 5'-monophosphate + PPi + H+  (cytosol)
   Genes: bprs:CK3_01560

6. 6-thioinosine 5'-monophosphate:NAD+ oxidoreductase, EC 1.1.1.205
   6-Thioinosine 5'-monophosphate + H2O + NAD ⇌ 6-Thioxanthine 5'-monophosphate + NADH + H+  (cytosol)
   Genes: byl:A4V09_04230 or blau:DQQ01_12145 or adg:Adeg_1137 or ial:IALB_1778

7. 6-Thioxanthine 5'-Monophosphate:L-Glutamine Amido-Ligase (Amp-Forming), EC 6.3.5.2
   6-Thioxanthine 5'-monophosphate + H2O + ATP + L-Glutamine ⇌ 6-Thioguanosine monophosphate + PPi + AMP + L-Glutamate + 3 H+  (cytosol)
   Genes: cct:CC1_31070 or csci:HDCHBGLK_01950

8. 6-Thioguanosine Monophosphate:Diphosphate Phospho-D-Ribosyltransferase, EC 2.4.2.8
   Thioguanine + PRPP ⇌ PPi + H+ + 6-Thioguanosine monophosphate  (cytosol)
   Genes: bprs:CK3_01560

Subsystem: Drug metabolism - other enzymes